Purine synthesis in Bifidobacterium pseudolongum subsp Pseudolongum DSM 20099
Subsystem of AGORA2 Bifidobacterium pseudolongum subsp Pseudolongum DSM 20099, a genome-scale metabolic model of Bifidobacterium pseudolongum subsp Pseudolongum DSM 20099, version 2.01. It holds 11 reactions and 11 genes.

1. adenylsuccinate lyase (ADSL1r), EC 4.3.2.2
   N6-(1,2-Dicarboxyethyl)-AMP <=> AMP + Fumarate  (cytosol)
   Genes: g.239965.CDS.276 or g.239965.CDS.276

2. adenylosuccinate lyase (ADSL2r), EC 4.3.2.2
   (S)-2-[5-Amino-1-(5-phospho-D-ribosyl)imidazole-4-carboxamido]succinate <=> 5-Amino-1-(5-Phospho-D-ribosyl)imidazole-4-carboxamide + Fumarate  (cytosol)
   Genes: g.239965.CDS.276 or g.239965.CDS.276

3. Phosphoribosylaminoimidazolecarboxamide Formyltransferase (AICART), EC 2.1.2.3
   10-Formyltetrahydrofolate + 5-Amino-1-(5-Phospho-D-ribosyl)imidazole-4-carboxamide <=> 5-Formamido-1-(5-phospho-D-ribosyl)imidazole-4-carboxamide + 5,6,7,8-Tetrahydrofolate  (cytosol)
   Genes: g.239965.CDS.37 and g.239965.CDS.37

4. IMP Cyclohydrolase (IMPC), EC 2.1.2.3, 3.5.4.10
   H2O + IMP <=> 5-Formamido-1-(5-phospho-D-ribosyl)imidazole-4-carboxamide  (cytosol)
   Genes: g.239965.CDS.37 and g.239965.CDS.37

5. Glutamine Phosphoribosyldiphosphate Amidotransferase (GLUPRT), EC 2.4.2.14
   L-glutamine + H2O + 5-Phospho-alpha-D-ribose 1-diphosphate => L-glutamate + Diphosphate + 5-Phospho-beta-D-ribosylamine  (cytosol)
   Genes: g.239965.CDS.13 or g.239965.CDS.879

6. phosphoribosylglycinamide synthetase (PRAGS), EC 6.3.4.13
   ATP + Glycine + 5-Phospho-beta-D-ribosylamine => ADP + N1-(5-Phospho-D-ribosyl)glycinamide + H+ + phosphate  (cytosol)
   Genes: g.239965.CDS.627

7. GAR transformylase-T (GART), EC 2.1.2.-
   ATP + Formate + N1-(5-Phospho-D-ribosyl)glycinamide => ADP + N2-Formyl-N1-(5-phospho-D-ribosyl)glycinamide + H+ + phosphate  (cytosol)
   Genes: g.239965.CDS.143

8. Phosphoribosylformylglycinamidine Synthase (PRFGS), EC 6.3.5.3
   ATP + N2-Formyl-N1-(5-phospho-D-ribosyl)glycinamide + L-glutamine + H2O => ADP + 2-(Formamido)-N1-(5-phospho-D-ribosyl)acetamidine + L-glutamate + H+ + phosphate  (cytosol)
   Genes: g.239965.CDS.926 and g.239965.CDS.926 and unknown gene

9. phosphoribosylaminoimidazole synthase (PRAIS), EC 6.3.3.1
   ATP + 2-(Formamido)-N1-(5-phospho-D-ribosyl)acetamidine => ADP + 5-amino-1-(5-phospho-D-ribosyl)imidazole + 2 H+ + phosphate  (cytosol)
   Genes: g.239965.CDS.193 or g.239965.CDS.193

10. Phosphoribosylaminoimidazole carboxylase (AIRC4), EC 4.1.1.21
   5-amino-1-(5-phospho-D-ribosyl)imidazole + ATP + Bicarbonate => 5-amino-1-(5-phospho-D-ribosyl)imidazole-4-carboxylate + ADP + H+ + phosphate  (cytosol)
   Genes: g.239965.CDS.613 and g.239965.CDS.503

11. phosphoribosylaminoimidazolesuccinocarboxamide synthase (PRASCSi), EC 6.3.2.6
   5-amino-1-(5-phospho-D-ribosyl)imidazole-4-carboxylate + L-aspartate + ATP => (S)-2-[5-Amino-1-(5-phospho-D-ribosyl)imidazole-4-carboxamido]succinate + ADP + H+ + phosphate  (cytosol)
   Genes: g.239965.CDS.554 or g.239965.CDS.193